# Homologous recombination - Marinibacterium anthonyi
KEGG pathway manh03440
Organism: Marinibacterium anthonyi (Prokaryotes > Bacteria > Alphaproteobacteria > Marinibacterium)
Genes are placed on KEGG's reference pathway by orthology. The organism may not use every step.
Class: Genetic Information Processing > Replication and repair

Genes:
  pnp (LA6_004824): polyribonucleotide nucleotidyltransferase [K00962; EC 2.7.7.8]
  ruvC (LA6_004041): crossover junction endodeoxyribonuclease RuvC [K01159; EC 3.1.21.10]
  dnaC_3 (LA6_003502): replicative DNA helicase [K02314; EC 5.6.2.3]
  dnaG (LA6_003761): DNA primase [K02316; EC 2.7.7.101]
  polA (LA6_005267): DNA polymerase I [K02335; EC 2.7.7.7]
  dnaE1 (LA6_003963): DNA polymerase III subunit alpha [K02337; EC 2.7.7.7]
  dnaN (LA6_000002): DNA polymerase III subunit beta [K02338; EC 2.7.7.7]
  LA6_000288: DNA polymerase III subunit delta [K02340; EC 2.7.7.7]
  dnaX_2 (LA6_001622): DNA polymerase III subunit delta' [K02341; EC 2.7.7.7]
  polC (LA6_000511): DNA polymerase III subunit epsilon [K02342; EC 2.7.7.7]
  dnaQ (LA6_005112): DNA polymerase III subunit epsilon [K02342; EC 2.7.7.7]
  dnaX_1 (LA6_000614): DNA polymerase III subunit gamma/tau [K02343; EC 2.7.7.7]
  ssb_1 (LA6_002852): single-strand DNA-binding protein [K03111]
  ssb_2 (LA6_006051): single-strand DNA-binding protein [K03111]
  ssb_3 (LA6_006246): single-strand DNA-binding protein [K03111]
  ruvB (LA6_004039): holliday junction DNA helicase RuvB [K03551; EC 5.6.2.4]
  recA (LA6_002428): recombination protein RecA [K03553]
  recO (LA6_004425): DNA repair protein RecO (recombination protein O) [K03584]
  recF (LA6_000003): DNA replication and repair protein RecF [K03629]
  recN (LA6_003622): DNA repair protein RecN (Recombination protein N) [K03631]
  recQ_2 (LA6_005255): ATP-dependent DNA helicase RecQ [K03654; EC 5.6.2.4]
  recG (LA6_002824): ATP-dependent DNA helicase RecG [K03655; EC 5.6.2.4]
  uvrD (LA6_003652): ATP-dependent DNA helicase UvrD/PcrA/SRS2 [K03657; EC 5.6.2.4]
  uvrD1 (LA6_003683): ATP-dependent DNA helicase UvrD/PcrA/SRS2 [K03657; EC 5.6.2.4]
  priA (LA6_004048): primosomal protein N' (replication factor Y) (superfamily II helicase) [K04066; EC 5.6.2.4]
  recJ (LA6_001304): single-stranded-DNA-specific exonuclease [K07462; EC 3.1.-.-]
  addA (LA6_005122): ATP-dependent helicase/nuclease subunit A [K16898; EC 5.6.2.4, 3.1.-.-]
